NAD(+) biosynthesis in Altericroceibacterium indicum

Class: Cofactor biosynthesis. Proteins placed by automatic annotation (unreviewed entries).

Sub-pathway: iminoaspartate from L-aspartate (oxidase route)
Step 1 of 1: L-aspartate oxidase (EC 1.4.3.16). Genes: nadB (GRI39_09570, A0A845AAJ7)
  L-aspartate + O2 = iminosuccinate + H2O2 [RHEA:25876]

Sub-pathway: nicotinate D-ribonucleotide from nicotinate
Step 1 of 1: nicotinate phosphoribosyltransferase (EC 6.3.4.21). Genes: pncB (GRI39_11930, A0A845AAN1)
  5-phospho-alpha-D-ribose 1-diphosphate + nicotinate + ATP + H2O = nicotinate beta-D-ribonucleotide + ADP + phosphate + diphosphate [RHEA:36163]

Sub-pathway: quinolinate from iminoaspartate
Step 1 of 1: quinolinate synthase (EC 2.5.1.72). Genes: nadA (GRI39_00625, A0A845A6Y3)
  iminosuccinate + dihydroxyacetone phosphate = quinolinate + phosphate + 2 H2O + H(+) [RHEA:25888]

Sub-pathway: nicotinate D-ribonucleotide from quinolinate
Step 1 of 1: nicotinate-nucleotide diphosphorylase (carboxylating) (EC 2.4.2.19). Genes: nadC (GRI39_14230, A0A845AD63)
  nicotinate beta-D-ribonucleotide + CO2 + diphosphate = quinolinate + 5-phospho-alpha-D-ribose 1-diphosphate + 2 H(+) [RHEA:12733]

Sub-pathway: deamido-NAD(+) from nicotinate D-ribonucleotide
Step 1 of 1: nicotinate-nucleotide adenylyltransferase (EC 2.7.7.18). Genes: nadD (GRI39_10735, A0A845ACM2)
  nicotinate beta-D-ribonucleotide + ATP + H(+) = deamido-NAD(+) + diphosphate [RHEA:22860]

Sub-pathway: NAD(+) from deamido-NAD(+) (L-Gln route)
Step 1 of 1: NAD(+) synthase (glutamine-hydrolyzing) (EC 6.3.5.1). Genes: nadE (GRI39_05505, A0A845A7J9)
  deamido-NAD(+) + L-glutamine + ATP + H2O = L-glutamate + AMP + diphosphate + NAD(+) + H(+) [RHEA:24384]
